Organism: Nitratireductor pacificus pht-3B. Proteins placed by automatic annotation (unreviewed entries).

Member: acyl phosphate:glycerol-3-phosphate acyltransferase (EC 2.3.1.275). Genes: plsY (NA2_06717, K2MBQ5)
  an acyl phosphate + sn-glycerol 3-phosphate = a 1-acyl-sn-glycero-3-phosphate + phosphate [RHEA:34075]
Member: phosphate acyltransferase (EC 2.3.1.274). Genes: plsX (NA2_03317, K2MDJ5)
  a fatty acyl-[ACP] + phosphate = an acyl phosphate + holo-[ACP] [RHEA:42292]

Pathway: phospholipid metabolism (lipid metabolism) in Nitratireductor pacificus pht-3B.
